Steroid degradation - Plantactinospora sp. BB1
KEGG pathway plat00984
Organism: Plantactinospora sp. BB1 (Prokaryotes > Bacteria > Actinomycetota > Plantactinospora)
The steps and any description are KEGG's general ones. This genome's genes are matched to them by orthology.
Class: Metabolism > Xenobiotics biodegradation and metabolism

## Reactions
Cholesterol => Cholest-4-en-3-one. Cholesterol + Oxygen <=> Cholest-4-en-3-one + Hydrogen peroxide (R01459, EC 1.1.3.6). Catalysed by cholesterol oxidase: C6W10_15885, C6W10_24085.
3-Hydroxy-9,10-secoandrosta-1,3,5(10)-triene-9,17-dione => 3,4-Dihydroxy-9,10-secoandrosta-1,3,5(10)-triene-9,17-dione. 3-Hydroxy-9,10-secoandrosta-1,3,5(10)-triene-9,17-dione + Reduced FMN + Oxygen <=> 3,4-Dihydroxy-9,10-secoandrosta-1,3,5(10)-triene-9,17-dione + FMN + H2O (R09819, EC 1.14.14.12). Catalysed by 3-hydroxy-9,10-secoandrosta-1,3,5(10)-triene-9,17-dione monooxygenase reductase component: C6W10_30640.
(2E)-3-[(3aS,4S,5R,7aS)-5-Hydroxy-7a-methyl-1-oxooctahydro-1H-inden-4-yl]prop-2-enoyl-CoA => 3-[(3aS,4S,5R,7aS)-5-Hydroxy-7a-methyl-1-oxooctahydro-1H-inden-4-yl]-3-hydroxypropanoyl-CoA. (2E)-3-[(3aS,4S,5R,7aS)-5-Hydroxy-7a-methyl-1-oxooctahydro-1H-inden-4-yl]prop-2-enoyl-CoA + H2O <=> 3-[(3aS,4S,5R,7aS)-5-Hydroxy-7a-methyl-1-oxooctahydro-1H-inden-4-yl]-3-hydroxypropanoyl-CoA (R13477, EC 4.2.1.-). Catalysed by enoyl-CoA hydratase: C6W10_01900.
3-[(3aS,4S,5R,7aS)-5-Hydroxy-7a-methyl-1-oxooctahydro-1H-inden-4-yl]-3-oxopropanoyl-CoA => Acetyl-CoA + (3aS,4S,5R,7aS)-5-Hydroxy-7a-methyl-1-oxooctahydro-1H-indene-4-carboxyl-CoA. 3-[(3aS,4S,5R,7aS)-5-Hydroxy-7a-methyl-1-oxooctahydro-1H-inden-4-yl]-3-oxopropanoyl-CoA + CoA <=> (3aS,4S,5R,7aS)-5-Hydroxy-7a-methyl-1-oxooctahydro-1H-indene-4-carboxyl-CoA + Acetyl-CoA (R13479, EC 2.3.1.16). Catalysed by acetyl-CoA acyltransferase: C6W10_15280, C6W10_34050.
9-Carboxy-6-methyl-3,7-dioxononanoyl-CoA => Acetyl-CoA + 7-Carboxy-4-methyl-5-oxoheptanoyl-CoA. 9-Carboxy-6-methyl-3,7-dioxononanoyl-CoA + CoA <=> 7-Carboxy-4-methyl-5-oxoheptanoyl-CoA + Acetyl-CoA (R13483, EC 2.3.1.16). Catalysed by acetyl-CoA acyltransferase: C6W10_15280, C6W10_34050.
(25R)-3-Oxocholest-4-en-26-oyl-CoA <=> (25S)-3-Oxocholest-4-en-26-oyl-CoA (R13462, EC 5.1.99.4). Catalysed by alpha-methylacyl-CoA racemase: C6W10_00970.
3,24-Dioxocholest-4-en-26-oyl-CoA => Propanoyl-CoA + 3-Oxochol-4-en-24-oyl-CoA. 3,24-Dioxocholest-4-en-26-oyl-CoA + CoA <=> 3-Oxochol-4-en-24-oyl-CoA + Propanoyl-CoA (R13467, EC 2.3.1.16). Catalysed by acetyl-CoA acyltransferase: C6W10_15280, C6W10_34050.
3,22-Dioxochol-4-en-24-oyl-CoA => Acetyl-CoA + 3-Oxopregnene-20-carboxyl-CoA. 3,22-Dioxochol-4-en-24-oyl-CoA + CoA <=> 3-Oxopregnene-20-carboxyl-CoA + Acetyl-CoA (R13471, EC 2.3.1.16). Catalysed by acetyl-CoA acyltransferase: C6W10_15280, C6W10_34050.
